2487074.3 (emmamglass/ProbioticsAndWomensHealth): Ubiquinone and other terpenoid-quinone biosynthesis
Organism: Kaistella daneshvariae
25 reactions and 29 genes.
The model file names no subsystems; reactions are grouped by the subsystem or pathway that their identifiers have in BiGG, VMH, KEGG or MetaCyc, so a group may be only a fragment of its pathway.
Identifiers like fba:FIC_01758 are KEGG genes, often of other species, which seem to stand in for this genome's matching genes.

1. Menf, EC 5.4.4.2, 5.4.99.6
   Chorismate <-> Isochorismate  (cytosol)
   Genes: fba:FIC_01758

2. Sephchc Synthase, EC 2.2.1.9
   2-Oxoglutarate + H+ + Isochorismate -> CO2 + 2-Succinyl-5-enolpyruvyl-6-hydroxy-3-cyclohexene-1-carboxylate  (cytosol)
   Genes: fba:FIC_02456

3. 5-Enolpyruvoyl-6-Hydroxy-2-Succinylcyclohex-3-Ene-1-Carboxylate Pyruvate-Lyase [(1R,6R)-6-Hydroxy-2-Succinylcyclohexa-2,4-Diene-1-Carboxylate-Forming], EC 4.2.99.20
   2-Succinyl-5-enolpyruvyl-6-hydroxy-3-cyclohexene-1-carboxylate -> Pyruvate + SHCHC  (cytosol)
   Genes: fba:FIC_02135

4. (1R,6R)-6-hydroxy-2-succinylcyclohexa-2,4-diene-1-carboxylate hydrolyase (2-succinylbenzoate-forming), EC 4.2.1.113
   SHCHC -> Succinylbenzoate + H2O  (cytosol)
   Genes: aap:NT05HA_0092 or grs:C7S20_11360

5. O-Succinylbenzoate:CoA ligase (AMP-forming), EC 6.2.1.26
   Succinylbenzoate + ATP + CoA -> Succinylbenzoyl-CoA + PPi + AMP + H+  (cytosol)
   Genes: cil:EG358_18020

6. Naphthoate Synthase, EC 4.1.3.36
   Succinylbenzoyl-CoA + H+ <-> H2O + 1,4-Dihydroxy-2-naphthoyl-CoA  (cytosol)
   Genes: chrz:CO230_05070

7. 1,4-dihydroxy-2-naphthoyl-CoA hydrolase, EC 3.1.2.28
   1,4-Dihydroxy-2-naphthoyl-CoA + H2O -> 1-4-Dihydroxy-2-naphthoate + CoA + H+  (cytosol)
   Genes: chrz:CO230_08965

8. rxn04673, EC 2.5.1.-
   Phytyl diphosphate + 1-4-Dihydroxy-2-naphthoate -> Demethylphylloquinone + CO2 + PPi + 2 H+  (cytosol)
   Genes: chrz:CO230_05075

9. rxn04674, EC 2.1.1.163
   S-Adenosyl-L-methionine + Demethylphylloquinone -> Vitamin K1 + S-Adenosyl-homocysteine + H+  (cytosol)
   Genes: tar:TALC_01106 or gbm:Gbem_1026 or aep:AMC99_01272 or cnr:EB819_06200

10. R08774, EC 2.1.1.201
   2-Polyprenyl-6-methoxy-1,4-benzoquinone + S-Adenosyl-L-methionine <-> 2-Polyprenyl-3-methyl-6-methoxy-1,4-benzoquinone + S-Adenosyl-homocysteine + H+  (cytosol)
   Genes: tar:TALC_01106 or gbm:Gbem_1026 or aep:AMC99_01272 or cnr:EB819_06200

11. S-Adenosyl-L-Methione:Demethylmenaquinone Methyltransferase, EC 2.1.1.163
   S-Adenosyl-L-methionine + 2dmmq7 <-> mql7 + S-Adenosyl-homocysteine + H+  (cytosol)
   Genes: tar:TALC_01106 or gbm:Gbem_1026 or aep:AMC99_01272 or cnr:EB819_06200

12. S-adenosyl-L-methione:demethylmenaquinol methyltransferase, EC 2.1.1.163
   Demethylmenaquinol + S-Adenosyl-L-methionine <-> Menaquinol + S-Adenosyl-homocysteine + H+  (cytosol)
   Genes: tar:TALC_01106 or gbm:Gbem_1026 or aep:AMC99_01272 or cnr:EB819_06200

13. R05614, EC 2.1.1.64
   2-Octaprenyl-3-methyl-5-hydroxy-6-methoxy-1,4-benzoquinone + S-Adenosyl-L-methionine <-> Ubiquinone-8 + S-Adenosyl-homocysteine + 3 H+  (cytosol)
   Genes: sphk:SKP52_00105 or atm:ANT_31470 or siw:GH266_06010 or nit:NAL212_1436

14. S-Adenosyl-L-Methionine:3-(All-Trans-Octaprenyl)Benzene-1,2-Diol 2-O-Methyltransferase, EC 2.1.1.222
   2-Octaprenyl-6-hydroxyphenol + S-Adenosyl-L-methionine <-> 2-Octaprenyl-6-methoxyphenol + S-Adenosyl-homocysteine + H+  (cytosol)
   Genes: sphk:SKP52_00105 or atm:ANT_31470 or siw:GH266_06010 or nit:NAL212_1436

15. S-Adenosyl-L-Methionine:3-Polyprenylcatechol 1-O-Methyltransferase;, EC 2.1.1.-, 2.1.1.222
   3-Polyprenylcatechol + S-Adenosyl-L-methionine <-> 2-Polyprenyl-6-methoxyphenol + S-Adenosyl-homocysteine + H+  (cytosol)
   Genes: sphk:SKP52_00105 or atm:ANT_31470 or siw:GH266_06010 or nit:NAL212_1436

16. R08781, EC 2.1.1.114, 2.1.1.64
   2-Polyprenyl-3-methyl-5-hydroxy-6-methoxy-1,4-benzoquinone + S-Adenosyl-L-methionine <-> S-Adenosyl-homocysteine + Q  (cytosol)
   Genes: sphk:SKP52_00105 or atm:ANT_31470 or siw:GH266_06010 or nit:NAL212_1436

17. Nadh:Menaquinone Oxidoreductase, EC 1.6.5.2
   NADH + H+ + mql7 <-> NAD + Menaquinol  (cytosol)
   Genes: pbs:Plabr_0606 or dat:HRM2_16600 or bcz:BCE33L3128

18. rxn03397_c, EC 2.1.1.201
   2-Octaprenyl-6-methoxy-1,4-benzoquinone + S-Adenosyl-L-methionine -> 2-Octaprenyl-3-methyl-6-methoxy-1,4-benzoquinone + S-Adenosyl-homocysteine + H+  (cytosol)
   Genes: tar:TALC_01106 or gbm:Gbem_1026 or aep:AMC99_01272 or cnr:EB819_06200

19. 4-Hydroxybenzoyl-CoA hydrolase, EC 3.1.2.23
   4-Hydroxybenzoyl-CoA + H2O -> 4-Hydroxybenzoate + CoA + H+  (cytosol)
   Genes: kak:Kalk_19945

20. All-Trans-Octaprenyl-Diphosphate:4-Hydroxybenzoate 3-Octaprenyltransferase, EC 2.5.1.-, 2.5.1.39
   4-Hydroxybenzoate + Farnesylfarnesylgeraniol -> 3-Octaprenyl-4-hydroxybenzoate + PPi + H+  (cytosol)
   Genes: rty:RT0681

21. Polyisopentenylpyrolinate:4-hydroxybenzoate nonaprenyltransferase, EC 2.5.1.-, 2.5.1.39
   Polyprenyl diphosphate + 4-Hydroxybenzoate <-> 4-Hydroxy-3-polyprenylbenzoate + PPi + H+  (cytosol)
   Genes: rty:RT0681

22. Tyrosine Transaminase, EC 2.6.1.1, 2.6.1.5, 2.6.1.57
   L-Tyrosine + 2-Oxoglutarate <-> p-hydroxyphenylpyruvate + L-Glutamate  (cytosol)
   Genes: fba:FIC_01345 or ctak:4412677_00511 or fba:FIC_00843 or fba:FIC_02175 or mdv:C5Q96_00430

23. 4-Hydroxyphenylpyruvate-Dioxygenase-Rxn.E, EC 1.13.11.27
   O2 + p-hydroxyphenylpyruvate -> CO2 + Homogentisate  (cytosol)
   Genes: chrz:CO230_03045

24. rxn03394, EC 1.14.13.-
   2-Octaprenylphenol + NADPH + O2 + H+ -> 2-Octaprenyl-6-hydroxyphenol + H2O + NADP  (cytosol)
   Genes: fad:CDH04_04280

25. 2-polyprenylphenol,NADPH:oxygen oxidoreductase (6-hydroxylating)
   2-Polyprenylphenol + NADPH + O2 + H+ <-> H2O + NADP + 3-Polyprenylcatechol  (cytosol)
   Genes: fad:CDH04_04280

Genes: fba:FIC_01758, chrz:CO230_08965, fba:FIC_02135, chrz:CO230_05075, tar:TALC_01106, gbm:Gbem_1026, aep:AMC99_01272, cnr:EB819_06200, kak:Kalk_19945, fba:FIC_01345, ctak:4412677_00511, fba:FIC_00843, fba:FIC_02175, mdv:C5Q96_00430, rty:RT0681, pbs:Plabr_0606, dat:HRM2_16600, bcz:BCE33L3128, chrz:CO230_05070, sphk:SKP52_00105, atm:ANT_31470, siw:GH266_06010, nit:NAL212_1436, chrz:CO230_03045, fad:CDH04_04280, fba:FIC_02456, aap:NT05HA_0092, grs:C7S20_11360, cil:EG358_18020